Organism: Gynuella sunshinyii YC6258, genome GCF_000940805.1 (Gammaproteobacteria); 9 of 12 orthologous groups of one pathway present.

- AtpA, FoF1-type ATP synthase, alpha subunit (COG0056; EC 7.1.2.2): YC6258_RS03255 (WP_044615779.1, 514 aa)
  ATP + H2O + 4 H(+)(in) = ADP + phosphate + 5 H(+)(out)
- AtpD, FoF1-type ATP synthase, beta subunit (COG0055; EC 7.1.2.2): YC6258_RS03265 (WP_044615781.1, 468 aa)
  ATP + H2O + 4 H(+)(in) = ADP + phosphate + 5 H(+)(out)
- AtpG, FoF1-type ATP synthase, gamma subunit (COG0224; EC 7.1.2.2): YC6258_RS03260 (WP_044615780.1, 287 aa)
  ATP + H2O + 4 H(+)(in) = ADP + phosphate + 5 H(+)(out)
- AtpH, FoF1-type ATP synthase, delta subunit (COG0712; EC 7.1.2.2): YC6258_RS03250 (WP_044615778.1, 177 aa)
  ATP + H2O + 4 H(+)(in) = ADP + phosphate + 5 H(+)(out)
- AtpC, FoF1-type ATP synthase, epsilon subunit (COG0355; EC 7.1.2.2): YC6258_RS03270 (WP_044615782.1, 140 aa)
  ATP + H2O + 4 H(+)(in) = ADP + phosphate + 5 H(+)(out)
- AtpB, FoF1-type ATP synthase, membrane subunit a (COG0356; EC 7.1.2.2): YC6258_RS03235 (WP_044615775.1, 287 aa)
  ATP + H2O + 4 H(+)(in) = ADP + phosphate + 5 H(+)(out)
- AtpF, FoF1-type ATP synthase, membrane subunit b or b' (COG0711; EC 7.1.2.2): YC6258_RS03245 (WP_044615777.1, 156 aa)
  ATP + H2O + 4 H(+)(in) = ADP + phosphate + 5 H(+)(out)
- AtpE, FoF1-type ATP synthase, membrane subunit c/Archaeal/vacuolar-type H+-ATPase, subunit K (COG0636; EC 7.1.2.2): YC6258_RS03240 (WP_044615776.1, 79 aa)
  ATP + H2O + 4 H(+)(in) = ADP + phosphate + 5 H(+)(out)
- AtpI, FoF1-type ATP synthase accessory protein AtpI (COG3312; EC 7.1.2.2): YC6258_RS03230 (WP_052830025.1, 116 aa)
  ATP + H2O + 4 H(+)(in) = ADP + phosphate + 5 H(+)(out)
Not found in this genome: AtpZ (COG5336), Atp1 (COG5756), AtpR (COG5757)

Pathway or system: FoF1-type ATP synthase.
